MapMan bin: Cell wall organisation > cellulose > cellulose modification > class-B endo-1,4-beta-glucanase
Species: Asparagus officinalis
Database: MapMan bin assignment (PLAZA 5.0)
Identifier: 21.1.3.1
Parent bin: Cell wall organisation > cellulose > cellulose modification

Genes assigned to this bin (2):
- evm.TU.AsparagusV1_07.1422.V1.1
- evm.TU.AsparagusV1_09.369.V1.1
